Organism: Methylobacterium radiodurans. Proteins placed by automatic annotation (unreviewed entries).

Sub-pathway: dTMP from thymine
Step 1 of 2: thymidine phosphorylase (EC 2.4.2.4); pyrimidine-nucleoside phosphorylase (EC 2.4.2.2). Genes: deoA (DK427_01175, A0A2U8VLM8)
  thymidine + phosphate = 2-deoxy-alpha-D-ribose 1-phosphate + thymine [RHEA:16037]

Pathway: dTMP biosynthesis via salvage pathway (pyrimidine metabolism) in Methylobacterium radiodurans.
